Aminoacyl-tRNA biosynthesis - Rhodococcus sacchari
KEGG pathway rsf00970
Organism: Rhodococcus sacchari (Prokaryotes > Bacteria > Actinomycetota > Rhodococcus)
Derived from the reference map by orthology, which does not show that the pathway is active here.
Only part of this genome's gene assignments is listed here.
Class: Genetic Information Processing > Translation

Reactions
- L-Tyrosine => L-Tyrosyl-tRNA(Tyr). ATP + L-Tyrosine + tRNA(Tyr) <=> AMP + Diphosphate + L-Tyrosyl-tRNA(Tyr) (R02918, EC 6.1.1.1). Catalysed by tyrosyl-tRNA synthetase: tyrS (OED52_11340).
- L-Alanine => L-Alanyl-tRNA. ATP + L-Alanine + tRNA(Ala) <=> AMP + Diphosphate + L-Alanyl-tRNA (R03038, EC 6.1.1.7). Catalysed by alanyl-tRNA synthetase: alaS (OED52_09520).
- L-Arginine => L-Arginyl-tRNA(Arg). ATP + L-Arginine + tRNA(Arg) <=> AMP + Diphosphate + L-Arginyl-tRNA(Arg) (R03646, EC 6.1.1.19). Catalysed by arginyl-tRNA synthetase: argS (OED52_07310).
- L-Asparaginyl-tRNA(Asn) => L-Aspartyl-tRNA(Asn). L-Asparaginyl-tRNA(Asn) + L-Glutamate + Orthophosphate + ADP <=> L-Aspartyl-tRNA(Asn) + L-Glutamine + ATP + H2O (R04212, EC 6.3.5.6). Catalysed by aspartyl-tRNA(Asn)/glutamyl-tRNA(Gln) amidotransferase subunit B: gatB (OED52_13165); aspartyl-tRNA(Asn)/glutamyl-tRNA(Gln) amidotransferase subunit C: gatC (OED52_13200).
- L-Cysteine => L-Cysteinyl-tRNA(Cys). ATP + L-Cysteine + tRNA(Cys) <=> AMP + Diphosphate + L-Cysteinyl-tRNA(Cys) (R03650, EC 6.1.1.16). Catalysed by cysteinyl-tRNA synthetase: cysS (OED52_02140).
- Glutaminyl-tRNA => L-Glutamyl-tRNA(Gln). Glutaminyl-tRNA + L-Glutamate + Orthophosphate + ADP <=> L-Glutamyl-tRNA(Gln) + L-Glutamine + ATP + H2O (R03905, EC 6.3.5.7). Catalysed by aspartyl-tRNA(Asn)/glutamyl-tRNA(Gln) amidotransferase subunit B: gatB; aspartyl-tRNA(Asn)/glutamyl-tRNA(Gln) amidotransferase subunit C: gatC.
- L-Histidine => L-Histidyl-tRNA(His). ATP + L-Histidine + tRNA(His) <=> AMP + Diphosphate + L-Histidyl-tRNA(His) (R03655, EC 6.1.1.21). Catalysed by histidyl-tRNA synthetase: hisS (OED52_09410).
- L-Isoleucine => L-Isoleucyl-tRNA(Ile). ATP + L-Isoleucine + tRNA(Ile) <=> AMP + Diphosphate + L-Isoleucyl-tRNA(Ile) (R03656, EC 6.1.1.5). Catalysed by isoleucyl-tRNA synthetase: ileS (OED52_12130).
- L-Leucine => L-Leucyl-tRNA. ATP + L-Leucine + tRNA(Leu) <=> AMP + Diphosphate + L-Leucyl-tRNA (R03657, EC 6.1.1.4). Catalysed by leucyl-tRNA synthetase: leuS (OED52_20580).
- L-Lysine => L-Lysyl-tRNA. ATP + L-Lysine + tRNA(Lys) <=> AMP + Diphosphate + L-Lysyl-tRNA (R03658, EC 6.1.1.6). Catalysed by lysyl-tRNA synthetase, class II: lysX (OED52_00395), lysS (OED52_02030).
- L-Methionine => L-Methionyl-tRNA. ATP + L-Methionine + tRNA(Met) <=> AMP + Diphosphate + L-Methionyl-tRNA (R03659, EC 6.1.1.10). Catalysed by methionyl-tRNA synthetase: metG (OED52_04670).
- L-Methionyl-tRNA + 10-Formyltetrahydrofolate <=> Tetrahydrofolate + N-Formylmethionyl-tRNA (R03940, EC 2.1.2.9). Catalysed by methionyl-tRNA formyltransferase: fmt (OED52_09670).
- L-Phenylalanine => L-Phenylalanyl-tRNA(Phe). ATP + L-Phenylalanine + tRNA(Phe) <=> AMP + Diphosphate + L-Phenylalanyl-tRNA(Phe) (R03660, EC 6.1.1.20). Catalysed by phenylalanyl-tRNA synthetase alpha chain: pheS (OED52_11420); phenylalanyl-tRNA synthetase beta chain: pheT (OED52_11415).
- L-Serine => L-Seryl-tRNA(Ser). ATP + L-Serine + tRNA(Ser) <=> AMP + Diphosphate + L-Seryl-tRNA(Ser) (R03662, EC 6.1.1.11). Catalysed by seryl-tRNA synthetase: serS (OED52_00830).
- L-Threonine => L-Threonyl-tRNA(Thr). ATP + L-Threonine + tRNA(Thr) <=> AMP + Diphosphate + L-Threonyl-tRNA(Thr) (R03663, EC 6.1.1.3). Catalysed by threonyl-tRNA synthetase: thrS (OED52_09285).
- L-Tryptophan => L-Tryptophanyl-tRNA(Trp). ATP + L-Tryptophan + tRNA(Trp) <=> AMP + Diphosphate + L-Tryptophanyl-tRNA(Trp) (R03664, EC 6.1.1.2). Catalysed by tryptophanyl-tRNA synthetase: trpS (OED52_14670).
- L-Aspartate => L-Aspartyl-tRNA(Asp). tRNA(Asp) + L-Aspartate + ATP <=> L-Aspartyl-tRNA(Asp) + Diphosphate + AMP (R05577, EC 6.1.1.12). Catalysed by aspartyl-tRNA synthetase: aspS (OED52_09500).
- L-Glutamate => L-Glutamyl-tRNA(Glu). tRNA(Glu) + L-Glutamate + ATP <=> L-Glutamyl-tRNA(Glu) + Diphosphate + AMP (R05578, EC 6.1.1.17). Catalysed by glutamyl-tRNA synthetase: gluQRS (OED52_01295), gltX (OED52_13095).
- L-Serine => L-Seryl-tRNA(Sec). ATP + L-Serine + tRNA(Sec) <=> AMP + Diphosphate + L-Seryl-tRNA(Sec) (R08218, EC 6.1.1.11). Catalysed by seryl-tRNA synthetase: serS.

Other genes on the map
- OED52_15760: tRNA-Tyr [K14236]
